A KEGG organism pathway
Organism: Xylanimonas protaetiae (Prokaryotes > Bacteria > Actinomycetota > Xylanimonas)
Genes are placed on KEGG's reference pathway by orthology. The organism may not use every step.

## Reactions
1-Hydroxymethylnaphthalene => 1-Naphthaldehyde. 1-Hydroxymethylnaphthalene + NAD+ <=> 1-Naphthaldehyde + NADH + H+ (R06917, EC 1.1.1.1). Catalysed by acetaldehyde dehydrogenase / alcohol dehydrogenase: adhE (ET471_00505).
(2-Naphthyl)methanol => 2-Naphthaldehyde. (2-Naphthyl)methanol + NAD+ <=> 2-Naphthaldehyde + NADH + H+ (R06927, EC 1.1.1.1). Catalysed by acetaldehyde dehydrogenase / alcohol dehydrogenase: adhE.

This pathway is Naphthalene degradation - Xylanimonas protaetiae.
KEGG pathway xya00626
Class: Metabolism > Xenobiotics biodegradation and metabolism
